Solute transport > carrier-mediated transport > MFS superfamily > sugar transporter (SUT/SUC)
Solanum lycopersicum, MapMan bin assignment (MapMan store resource 539)

Identifier: 24.2.2.4
Parent bin: Solute transport > carrier-mediated transport > MFS superfamily

Genes assigned to this bin (3):
- SUT4 (sucrose transporter)
- Solyc11g017010
- SUT2 (sucrose transporter-like protein)
